Solute transport > primary active transport > V-type ATPase complex > assembly factor (VMA21)
Dioscorea dumetorum, MapMan bin assignment (PLAZA 5.0)

Identifier: 24.1.1.3
Parent bin: Solute transport > primary active transport > V-type ATPase complex

Genes assigned to this bin (3):
- DDU272G0074
- DDU272G0217
- DDU319G0006
